S-adenosyl-L-methionine biosynthesis in Mycoplasmopsis mustelae

Class: Amino-acid biosynthesis. Proteins placed by automatic annotation (unreviewed entries).

Sub-pathway: S-adenosyl-L-methionine from L-methionine
Step 1 of 1: methionine adenosyltransferase (EC 2.5.1.6). Genes: metK (BCF59_0028, A0A4R7UEN3)
  L-methionine + ATP + H2O = S-adenosyl-L-methionine + phosphate + diphosphate [RHEA:21080]
